Ubiquinone and other terpenoid-quinone biosynthesis - Streptomyces pluripotens
KEGG pathway splu00130
Organism: Streptomyces pluripotens (Prokaryotes > Bacteria > Actinomycetota > Streptomyces)
Genes are placed on KEGG's reference pathway by orthology. The organism may not use every step.
Class: Metabolism > Metabolism of cofactors and vitamins

Menaquinone biosynthesis, futalosine pathway (module M00930, complete in this genome)
(1) Chorismate => 3-[(1-Carboxyvinyl)oxy]benzoate. Chorismate <=> 3-[(1-Carboxyvinyl)oxy]benzoate + H2O (R10666, EC 4.2.1.151). Catalysed by chorismate dehydratase: LK06_012980.
(2) 3-[(1-Carboxyvinyl)oxy]benzoate => 6-Amino-6-deoxyfutalosine. S-Adenosyl-L-methionine + 3-[(1-Carboxyvinyl)oxy]benzoate + H2O <=> 6-Amino-6-deoxyfutalosine + L-Methionine + HCO3- (R10667, EC 2.5.1.120). Catalysed by aminodeoxyfutalosine synthase: LK06_013020.
(3) 6-Amino-6-deoxyfutalosine => Futalosine. 6-Amino-6-deoxyfutalosine + H2O <=> Futalosine + Ammonia (R10695, EC 3.5.4.40). Catalysed by aminodeoxyfutalosine deaminase: LK06_024520.
(4) Futalosine => Dehypoxanthine futalosine. Futalosine + H2O <=> Dehypoxanthine futalosine + Hypoxanthine (R08587, EC 3.2.2.26). Catalysed by futalosine hydrolase: LK06_018400.
(5) Dehypoxanthine futalosine => Cyclic dehypoxanthine futalosine. Dehypoxanthine futalosine + S-Adenosyl-L-methionine <=> Cyclic dehypoxanthine futalosine + 5'-Deoxyadenosine + L-Methionine (R08588, EC 1.21.98.1). Catalysed by cyclic dehypoxanthinyl futalosine synthase: LK06_012960.
(6) Cyclic dehypoxanthine futalosine => 1,4-Dihydroxy-6-naphthoate. Cyclic dehypoxanthine futalosine <=> 1,4-Dihydroxy-6-naphthoate + Glycerone (R08589, EC 4.1.99.29). Catalysed by 5,8-dihydroxy-2-naphthoate synthase: LK06_018395.

Further reactions
  4-Hydroxybenzoate + all-trans-Polyprenyl diphosphate => 4-Hydroxy-3-polyprenylbenzoate. all-trans-Polyprenyl diphosphate + 4-Hydroxybenzoate <=> 4-Hydroxy-3-polyprenylbenzoate + Diphosphate (R05000, EC 2.5.1.39). Catalysed by 4-hydroxybenzoate polyprenyltransferase: ubiA (LK06_013035).
  2-Methoxy-6-all-trans-polyprenyl-1,4-benzoquinol => 5-Methoxy-2-methyl-3-(all-trans-polyprenyl)benzene-1,4-diol. S-Adenosyl-L-methionine + 2-Methoxy-6-all-trans-polyprenyl-1,4-benzoquinol <=> S-Adenosyl-L-homocysteine + 5-Methoxy-2-methyl-3-(all-trans-polyprenyl)benzene-1,4-diol (R09737, EC 2.1.1.201). Catalysed by demethylmenaquinone methyltransferase / 2-methoxy-6-polyprenyl-1,4-benzoquinol methylase: LK06_012950.
  Demethylmenaquinol => Menaquinol. Demethylmenaquinol + S-Adenosyl-L-methionine <=> Menaquinol + S-Adenosyl-L-homocysteine (R09736, EC 2.1.1.163). Catalysed by demethylmenaquinone methyltransferase / 2-methoxy-6-polyprenyl-1,4-benzoquinol methylase: LK06_012950.
  4-Hydroxy-3-polyprenylbenzoate => 2-Polyprenylphenol. 2-Polyprenylphenol + CO2 <=> 4-Hydroxy-3-polyprenylbenzoate (R04985, EC 4.1.1.98). Catalysed by 4-hydroxy-3-polyprenylbenzoate decarboxylase: LK06_013040; flavin prenyltransferase: LK06_013030.
  Phylloquinone => Phylloquinol. Phylloquinone + NADH + H+ <=> Phylloquinol + NAD+ (R03816, EC 1.6.5.2). Catalysed by NAD(P)H dehydrogenase (quinone): LK06_012685.
  Menaquinone => Menaquinol. Menaquinone + H+ + NADH <=> Menaquinol + NAD+ (R02964, EC 1.6.5.2). Catalysed by NAD(P)H dehydrogenase (quinone): LK06_012685.
  3-(4-Hydroxyphenyl)pyruvate => Homogentisate. 3-(4-Hydroxyphenyl)pyruvate + Oxygen <=> Homogentisate + CO2 (R02521, EC 1.13.11.27). Catalysed by 4-hydroxyphenylpyruvate dioxygenase: LK06_011270.
  2-Polyprenyl-6-methoxy-1,4-benzoquinone + S-Adenosyl-L-methionine <=> 2-Polyprenyl-3-methyl-6-methoxy-1,4-benzoquinone + S-Adenosyl-L-homocysteine (R08774). Catalysed by demethylmenaquinone methyltransferase / 2-methoxy-6-polyprenyl-1,4-benzoquinol methylase: LK06_012950.

Modules complete in this genome
  Menaquinone biosynthesis, futalosine pathway (M00930)
